# Systemic lupus erythematosus - Eumetopias jubatus (Steller sea lion)
KEGG pathway eju05322
Organism: Eumetopias jubatus (Steller sea lion) (Eukaryotes > Animals > Mammals > Carnivora)
Genes are placed on KEGG's reference pathway by orthology. The organism may not use every step.
Class: Human Diseases > Immune disease

Systemic lupus erythematosus (SLE) is a prototypic autoimmune disease characterised by the production of IgG autoantibodies that are specific for self-antigens, such as DNA, nuclear proteins and certain cytoplasmic components, in association with a diverse array of clinical manifestations. The primary pathological findings in patients with SLE are those of inflammation, vasculitis, immune complex deposition, and vasculopathy. Immune complexes comprising autoantibody and self-antigen is deposited particulary in the renal glomeruli and mediate a systemic inflammatory response by activating complement or via Fc{gamma}R-mediated neutrophil and macrophage activation. Activation of complement (C5) leads to injury both through formation of the membrane attack complex (C5b-9) or by generation of the anaphylatoxin and cell activator C5a. Neutrophils and macrophages cause tissue injury by the release of oxidants and proteases.

Interactions and regulation (reference wiring, genes placed by orthology)
- The complex of C1S + C1QC + C1R activates the complex of 114222096 [C4] + C2.
- The complex of 114222096 [C4] + C2 activates C3.
- CD80/CD86 activates CD28.
- CD40LG activates CD40.

Genes
- H2AC21 (114197278): histone H2A type 2-B [K11251]
- 114197279: histone H2A type 2-C [K11251]
- FCGR1A (114197301): high affinity immunoglobulin gamma Fc receptor I [K06498]
- H2BC21 (114197310): histone H2B type 2-E [K11252]
- 114197313: histone H3 [K11253]
- 114197356: histone H4 [K11254]
- H2BK1 (114197995): late histone H2B.L4-like [K11252]
- 114198240: histone H2B subacrosomal variant-like [K11252]
- ACTN4 (114198920): alpha-actinin-4 [K05699]
- C1QC (114199063): complement C1q subcomponent subunit C [K03988]
- 114199796: histone H2A type 1-E [K11251]
- 114199797: histone H2B type 1-K [K11252]
- 114199799: histone H4 [K11254]
- 114199800: histone H4 [K11254]
- 114199801: histone H4 [K11254]
- SNRPD1 (114200414): small nuclear ribonucleoprotein Sm D1 [K11087]
- H2AZ1 (114201324): histone H2A.Z [K11251]
- CD40LG (114201455): CD40 ligand [K03161]
- SNRPD3 (114201482): small nuclear ribonucleoprotein Sm D3 [K11088]
- C8G (114201774): complement component C8 gamma chain isoform X1 [K03999]
- H2AB1 (114201919): histone H2A-Bbd type 2/3 [K11251]
- 114201931: histone H2A-Bbd type 2/3-like [K11251]
- 114201989: histone H2B type 1-F/J/L-like [K11252]
- H2BC26 (114201990): histone H2B type 3-B [K11252]
- H2AC25 (114201993): histone H2A type 3 [K11251]
- 114202410: late histone H2B.2.1-like [K11252]
- H2AZ2 (114203090): uncharacterized protein LOC114203090 [K11251]
- 114203093: uncharacterized protein LOC114203093 [K11251]
- 114203571: late histone H2B.L4-like [K11252]
- 114203572: late histone H2B.L4-like [K11252]
- 114203785: histone H4 [K11254]
- 114203786: histone H3.1 [K11253]
- 114203809: late histone H2B.L4-like [K11252]
- 114203945: late histone H2B.L4-like [K11252]
- H2AL3 (114204078): LOW QUALITY PROTEIN: histone H2A-Bbd type 1-like [K11251]
- H3C10 (114204120): histone H3.1 [K11253]
- 114204152: histone H2B type 1 [K11252]
- 114204153: histone H2B type 1-N-like [K11252]
- 114204192: histone H2B type W-T-like [K11252]
- 114204228: late histone H2B.L4-like [K11252]
- 114204282: histone H3-like [K11253]
- C7 (114204794): complement component C7 isoform X1 [K03996]
- C9 (114204828): complement component C9 [K04000]
- C6 (114204832): complement component C6 [K03995]
- 114205620: histone H3.3-like [K11253]
- 114207486: histone H3.3-like [K11253]
- 114208476: histone H3.3-like [K11253]
- MACROH2A1 (114209595): core histone macro-H2A.1 isoform X1 [K11251]
- 114209607: histone H3.3-like [K11253]
- RO60 (114210400): 60 kDa SS-A/Ro ribonucleoprotein [K11089]
- 114210408: low affinity immunoglobulin gamma Fc region receptor III-like isoform X1 [K06463]
- H2AX (114211336): histone H2AX [K11251]
- C8A (114212130): complement component C8 alpha chain [K03997]
- C8B (114212140): complement component C8 beta chain [K03998]
- 114212502: uncharacterized protein LOC114212502 [K11253]
- 114212504: histone H2A type 1-H-like [K11251]
- 114212547: histone H2A.J-like [K11251]
- 114212556: histone H2B type 1-A [K11252]
- 114212596: histone H2B type 1-like [K11252]
- H3C2 (114212597): histone H3.1 [K11253]
- H3C1 (114212598): histone H3.1 [K11253]
- H2AC6 (114212599): histone H2A type 1-C [K11251]
- 114212600: histone H2A type 1-E-like [K11251]
- 114212601: histone H2A type 1-B/E [K11251]
- 114212602: histone H2A type 1-B/E-like [K11251]
- 114212603: histone H2B type 1-M isoform X1 [K11252]
- H2BC4 (114212604): histone H2B type 1 [K11252]
- 114212605: histone H2B type 1-B [K11252]
- 114212606: histone H2B type 1 [K11252]
- 114212607: histone H2B type 1 [K11252]
- 114212608: histone H2B type 1-F/J/L [K11252]
- 114212609: histone H4 [K11254]
- H4C1 (114212610): histone H4 [K11254]
- H4C2 (114212611): histone H4 [K11254]
- 114212613: uncharacterized protein LOC114212613 [K11253]
- 114212628: histone H2B type 1-A-like [K11252]
- C5 (114212820): complement C5 [K03994]
- 114212893: histone H3.3C-like [K11253]
- MACROH2A2 (114214188): core histone macro-H2A.2 isoform X1 [K11251]
- CD80 (114214720): T-lymphocyte activation antigen CD80 [K05412]
- CD86 (114214808): T-lymphocyte activation antigen CD86 isoform X1 [K05413]
- IFNG (114214991): interferon gamma [K04687]
- H3-3A (114215547): histone H3.3 [K11253]
- CD28 (114215933): T-cell-specific surface glycoprotein CD28 isoform X1 [K06470]
- H3-3B (114216180): histone H3.3 [K11253]
- H3-5 (114216610): LOW QUALITY PROTEIN: histone H3.3 [K11253]
- 114217879: cathepsin G-like [K01319; EC 3.4.21.20]
- TRIM21 (114218756): E3 ubiquitin-protein ligase TRIM21 [K10651; EC 2.3.2.27]
- GRIN2A (114219938): glutamate receptor ionotropic, NMDA 2A [K05209]
- SNRPB (114220780): small nuclear ribonucleoprotein-associated proteins B and B' [K11086]
- 114221180: histone H3.3-like [K11253]
- 114221598: histone H3.3-like [K11253]
- H4C16 (114221629): histone H4 [K11254]
- H2AJ (114221630): histone H2A.J [K11251]
- GRIN2B (114221701): LOW QUALITY PROTEIN: glutamate receptor ionotropic, NMDA 2B [K05210]
- IL10 (114221910): interleukin-10 [K05443]
- 114222080: LOW QUALITY PROTEIN: HLA class II histocompatibility antigen, DP beta 1 chain [K06752]
- 114222082: LOW QUALITY PROTEIN: HLA class II histocompatibility antigen, DP alpha 1 chain [K06752]
- 114222085: H-2 class II histocompatibility antigen, E-S beta chain-like [K06752]
- 114222086: DLA class II histocompatibility antigen, DR-1 beta chain-like [K06752]
- 114222096: complement C4-B-like [K03989]
- 114222121: HLA class II histocompatibility antigen, DM beta chain [K06752]
- 114222122: HLA class II histocompatibility antigen, DM alpha chain [K06752]
- 114222182: HLA class II histocompatibility antigen, DQ beta 1 chain-like isoform X1 [K06752]
- 114222184: HLA class II histocompatibility antigen, DQ alpha 2 chain [K06752]
- 114222220: HLA class II histocompatibility antigen, DR alpha chain [K06752]
- 114222222: HLA class II histocompatibility antigen, DR alpha chain [K06752]
- 114222228: HLA class II histocompatibility antigen, DO beta chain isoform X1 [K06752]
- TNF (114222242): tumor necrosis factor [K03156]
- C2 (114222260): complement C2 [K01332; EC 3.4.21.43]
- 114222281: HLA class II histocompatibility antigen, DO alpha chain [K06752]
- C1R (114222545): complement C1r subcomponent isoform X1 [K01330; EC 3.4.21.41]
- C1S (114222555): complement C1s subcomponent [K01331; EC 3.4.21.42]
- CD40 (114223210): tumor necrosis factor receptor superfamily member 5 isoform X1 [K03160]
- SSB (114224373): lupus La protein [K11090]
- 114224617: histone H2A-like [K11251]
- ACTN1 (114224643): alpha-actinin-1 isoform X1 [K05699]
- C3 (114226149): complement C3 [K03990]
- 114226239: neutrophil elastase-like [K01327; EC 3.4.21.37]

Compounds on the reference map, across all species
Hydrogen peroxide; Double-stranded DNA; Phosphatidylserine

Diseases
- Systemic lupus erythematosus (H00080)

Related pathways
- Cytokine-cytokine receptor interaction; Cell adhesion molecule (CAM) interaction; Complement and coagulation cascades; Antigen processing and presentation; JAK-STAT signaling pathway; T cell receptor signaling pathway; B cell receptor signaling pathway; Leukocyte transendothelial migration
